Organism: Motilimonas pumila. Proteins placed by automatic annotation (unreviewed entries).

Sub-pathway: glycolate from 2-phosphoglycolate
Step 1 of 1: phosphoglycolate phosphatase (EC 3.1.3.18). Genes: D1Z90_13780 (A0A418YCX0)
  2-phosphoglycolate + H2O = glycolate + phosphate [RHEA:14369]

Pathway: glycolate biosynthesis (organic acid metabolism) in Motilimonas pumila.
